# Protein biosynthesis > ribosome biogenesis > rRNA biosynthesis > rRNA transcription > rDNA chromatin transcription factor (NCL)

Organism: Solanum lycopersicum
Source: MapMan bin assignment (PLAZA 5.0)

Genes assigned to this bin (1):
- LOC544064 (nucleolin-like)

Identifier: 17.1.1.1.1
Parent bin: Protein biosynthesis > ribosome biogenesis > rRNA biosynthesis > rRNA transcription
